Mycobacteroides abscessus M7 Sm
===============================

Carbohydrate-active enzymes of this genome, by CAZy family (locus or protein name [GenBank protein]).
Taxonomy ID: 36809
Lineage: cellular organisms; Bacteria; Bacillati; Actinomycetota; Actinomycetes; Mycobacteriales; Mycobacteriaceae; Mycobacteroides
Glycoside Hydrolases (GH) in 23 proteins; GlycosylTransferases (GT) in 38 proteins; Carbohydrate Esterases (CE) in 16 proteins; Carbohydrate-Binding Modules (CBM) in 5 proteins

GH1
  ACRYGV_16205 [YCU56386.1]
GH3
  ACRYGV_23335 [YCU60105.1]
GH6
  ACRYGV_24875 [YCU57740.1]
GH13
  ACRYGV_08195 [YCU59098.1]
  ACRYGV_07330 [YCU58954.1]
GH15
  ACRYGV_08685 [YCU59175.1]
  ACRYGV_02930 (OtsB) [YCU59802.1]
GH16
  ACRYGV_24690 [YCU57713.1]
  ACRYGV_09180 [YCU59250.1]
GH76
  ACRYGV_22510 [YCU57379.1]
GH183
  ACRYGV_17710 [YCU56620.1]
  ACRYGV_07825 [YCU59035.1]
GH184
  ACRYGV_02060 [YCU58136.1]
GHnc
  ACRYGV_17850 [YCU56642.1]
  ACRYGV_24895 [YCU57743.1]
  ACRYGV_24990 [YCU57762.1]
  ACRYGV_21335 [YCU57189.1]
  ACRYGV_14405 (MltG) [YCU56123.1]
  ACRYGV_05650 [YCU59846.1]
  ACRYGV_08465 [YCU59142.1]
  ACRYGV_07545 [YCU58986.1]
GT1
  ACRYGV_21775 [YCU57261.1]
  ACRYGV_24455 [YCU57677.1]
  ACRYGV_15540 [YCU56287.1]
  ACRYGV_21735 [YCU57255.1]
  ACRYGV_24460 [YCU57678.1]
  ACRYGV_21750 [YCU57258.1]
GT2
  ACRYGV_02565 [YCU58213.1]
  ACRYGV_01225 (Glft1) [YCU58016.1]
  ACRYGV_04505 [YCU58510.1]
  ACRYGV_01070 [YCU57992.1]
  ACRYGV_20040 (MftF) [YCU56997.1]
  ACRYGV_11035 [YCU59524.1]
  ACRYGV_18915 [YCU60031.1]
GT4
  ACRYGV_04965 [YCU58576.1]
  ACRYGV_04960 [YCU58575.1]
  ACRYGV_20560 [YCU57075.1]
  ACRYGV_04940 [YCU58572.1]
  ACRYGV_14645 [YCU56155.1]
  ACRYGV_17105 [YCU56524.1]
  ACRYGV_09910 [YCU59356.1]
  ACRYGV_10910 [YCU59506.1]
  ACRYGV_06730 (GlgA) [YCU58861.1]
GT20
  ACRYGV_21945 [YCU57287.1]
GT28
  ACRYGV_10060 (MurG) [YCU59906.1]
GT35
  ACRYGV_09250 [YCU59262.1]
  ACRYGV_07335 (GlgP) [YCU58955.1]
GT39
  ACRYGV_05415 [YCU58650.1]
GT51
  ACRYGV_02255 (Pona2) [YCU58165.1]
GT53
  ACRYGV_01140 [YCU58002.1]
GT81
  ACRYGV_06705 [YCU58857.1]
GT85
  ACRYGV_01165 [YCU58005.1]
GT87
  ACRYGV_06495 [YCU58827.1]
  ACRYGV_00690 [YCU57934.1]
  ACRYGV_09955 [YCU59363.1]
GT89
  ACRYGV_01085 (ZomB) [YCU60153.1]
GT119
  ACRYGV_00190 [YCU57853.1]
  ACRYGV_10055 (FtsW) (fragment) [YCU59905.1]
GTnc
  ACRYGV_15115 [YCU56218.1]
CE1
  ACRYGV_01090 [YCU57994.1]
  ACRYGV_01095 [YCU57995.1]
  ACRYGV_01100 [YCU57996.1]
  ACRYGV_08265 [YCU59110.1]
CE4
  ACRYGV_06110 [YCU58766.1]
  ACRYGV_14890 (PuuE) [YCU56186.1]
CE5
  ACRYGV_19935 [YCU56979.1]
  ACRYGV_16605 [YCU56451.1]
  ACRYGV_19715 [YCU56941.1]
  ACRYGV_19700 [YCU60044.1]
  ACRYGV_19710 [YCU60045.1]
  ACRYGV_23075 [YCU60100.1]
CE9
  ACRYGV_01990 (NagA) [YCU58124.1]
CE14
  ACRYGV_21015 (McA) [YCU57144.1]
  ACRYGV_05930 (McA) [YCU58737.1]
  ACRYGV_06550 (MshB) [YCU58836.1]
CBM2
  ACRYGV_12805 [YCU55871.1]
CBM48+GH13
  ACRYGV_13630 (GlgX) [YCU56002.1]
  ACRYGV_07325 (GlgB) [YCU58953.1]
CBM50
  ACRYGV_11880 [YCU59654.1]
CBM50+CBM50+CBM50
  ACRYGV_24995 [YCU57763.1]